KBase model GCF_000230955.2: Terpenoid backbone biosynthesis
Organism: Halobacterium sp. DL1
10 reactions and 6 genes.
The model file names no subsystems; reactions are grouped by the subsystem or pathway that their identifiers have in BiGG, VMH, KEGG or MetaCyc, so a group may be only a fragment of its pathway.

1. (R)-Mevalonate:NADP+ oxidoreductase (CoA acylating), EC 1.1.1.34
   2 NADPH + 2 H+ + HMG-CoA -> 2 NADP + CoA + Mevalonic acid  (cytosol)
   KEGG R02082

2. ATP:(R)-mevalonate 5-phosphotransferase, EC 2.7.1.36
   ATP + Mevalonic acid <-> ADP + H+ + 5-phosphomevalonate  (cytosol)
   Genes: mvk [HALDL1_RS09810]
   KEGG R02245

3. ATP:(R)-5-phosphomevalonate phosphotransferase, EC 2.7.4.2
   ATP + H+ + 5-phosphomevalonate -> ADP + 5-diphosphomevalonate  (cytosol)
   KEGG R03245

4. ATP:(R)-5-diphosphomevalonate carboxy-lyase (adding ATP; isopentenyl-diphosphate-forming), EC 4.1.1.33
   ATP + 5-diphosphomevalonate -> ADP + Phosphate + CO2 + Isopentenyldiphosphate  (cytosol)
   Genes: mvaD [HALDL1_RS05330]
   KEGG R01121

5. trans,trans-Farnesyl-diphosphate:isopentenyl-diphosphate farnesyltranstransferase, EC 2.5.1.29
   Isopentenyldiphosphate + Farnesyldiphosphate -> PPi + H+ + Geranylgeranyl diphosphate  (cytosol)
   Genes: HALDL1_RS09825 and HALDL1_RS13735
   KEGG R02061

6. Isopentenyl-diphosphate delta3-delta2-isomerase, EC 5.3.3.2
   Isopentenyldiphosphate <-> DMAPP  (cytosol)
   Genes: HALDL1_RS12165
   KEGG R01123

7. Dimethylallyl-diphosphate:isopentenyl-diphosphate, EC 2.5.1.1
   Isopentenyldiphosphate + DMAPP -> PPi + H+ + Geranyldiphosphate  (cytosol)
   Genes: HALDL1_RS09825 and HALDL1_RS13735
   KEGG R01658

8. Geranyl-diphosphate:isopentenyl-diphosphate geranyltrans-transferase, EC 2.5.1.10
   Isopentenyldiphosphate + Geranyldiphosphate -> PPi + H+ + Farnesyldiphosphate  (cytosol)
   Genes: HALDL1_RS09825 and HALDL1_RS13735
   KEGG R02003

9. Undecaprenyl diphosphate synthase, EC 2.5.1.31
   8 Isopentenyldiphosphate + Farnesyldiphosphate <-> 8 PPi + 8 H+ + Bactoprenyl diphosphate  (cytosol)
   Genes: HALDL1_RS11940

10. (2E,6E)-farnesyl-diphosphate:isopentenyl-diphosphate farnesyltranstransferase (adding 3 isopentenyl units), EC 2.5.1.83
   3 Isopentenyldiphosphate + Farnesyldiphosphate -> 3 PPi + 3 H+ + all-trans-Hexaprenyl diphosphate  (cytosol)
   KEGG R09245

Genes: HALDL1_RS09825, HALDL1_RS13735, HALDL1_RS12165, mvaD, mvk, HALDL1_RS11940